# Ribosome - Erysipelothrix rhusiopathiae Fujisawa
KEGG pathway erh03010
Organism: Erysipelothrix rhusiopathiae Fujisawa (Prokaryotes > Bacteria > other Bacillota > Erysipelothrix)
The steps and any description are KEGG's general ones. This genome's genes are matched to them by orthology.
Class: Genetic Information Processing > Translation

Genes
* ERH_r0001: 16S ribosomal RNA [K01977]
* ERH_r0004: 16S ribosomal RNA [K01977]
* ERH_r0007: 16S ribosomal RNA [K01977]
* ERH_r0012: 16S ribosomal RNA [K01977]
* ERH_r0015: 16S ribosomal RNA [K01977]
* ERH_r0018: 16S ribosomal RNA [K01977]
* ERH_r0021: 16S ribosomal RNA [K01977]
* ERH_r0002: 23S ribosomal RNA [K01980]
* ERH_r0005: 23S ribosomal RNA [K01980]
* ERH_r0008: 23S ribosomal RNA [K01980]
* ERH_r0011: 23S ribosomal RNA [K01980]
* ERH_r0014: 23S ribosomal RNA [K01980]
* ERH_r0017: 23S ribosomal RNA [K01980]
* ERH_r0020: 23S ribosomal RNA [K01980]
* ERH_r0003: 5S ribosomal RNA [K01985]
* ERH_r0006: 5S ribosomal RNA [K01985]
* ERH_r0009: 5S ribosomal RNA [K01985]
* ERH_r0010: 5S ribosomal RNA [K01985]
* ERH_r0013: 5S ribosomal RNA [K01985]
* ERH_r0016: 5S ribosomal RNA [K01985]
* ERH_r0019: 5S ribosomal RNA [K01985]
* rpsB (ERH_0641): 30S ribosomal protein S2 [K02967]
* rpsC (ERH_1166): 30S ribosomal protein S3 [K02982]
* rpsD (ERH_0506): 30S ribosomal protein S4 [K02986]
* rpsE (ERH_1155): 30S ribosomal protein S5 [K02988]
* rpsF (ERH_1592): 30S ribosomal protein S6 [K02990]
* rpsG (ERH_1177): 30S ribosomal protein S7 [K02992]
* rpsH (ERH_1158): 30S ribosomal protein S8 [K02994]
* rpsI (ERH_1131): 30S ribosomal protein S9 [K02996]
* rpsJ (ERH_1173): 30S ribosomal protein S10 [K02946]
* rpsK (ERH_1148): 30S ribosomal protein S11 [K02948]
* rpsL (ERH_1178): 30S ribosomal protein S12 [K02950]
* rpsM (ERH_1149): 30S ribosomal protein S13 [K02952]
* rpsN (ERH_1159): 30S ribosomal protein S14 [K02954]
* rpsO (ERH_0490): 30S ribosomal protein S15 [K02956]
* rpsP (ERH_0633): 30S ribosomal protein S16 [K02959]
* rpsQ (ERH_1163): 30S ribosomal protein S17 [K02961]
* rpsR (ERH_1590): 30S ribosomal protein S18 [K02963]
* rpsS (ERH_1168): 30S ribosomal protein S19 [K02965]
* rpsT (ERH_0481): 30S ribosomal protein S20 [K02968]
* rpsU (ERH_0984): 30S ribosomal protein S21 [K02970]
* rplA (ERH_1575): 50S ribosomal protein L1 [K02863]
* rplB (ERH_1169): 50S ribosomal protein L2 [K02886]
* rplC (ERH_1172): 50S ribosomal protein L3 [K02906]
* rplD (ERH_1171): 50S ribosomal protein L4 [K02926]
* rplE (ERH_1160): 50S ribosomal protein L5 [K02931]
* rplF (ERH_1157): 50S ribosomal protein L6 [K02933]
* rplI (ERH_1587): 50S ribosomal protein L9 [K02939]
* rplJ (ERH_0141): 50S ribosomal protein L10 [K02864]
* rplK (ERH_1576): 50S ribosomal protein L11 [K02867]
* rplL (ERH_0142): 50S ribosomal protein L7/L12 [K02935]
* rplM (ERH_1132): 50S ribosomal protein L13 [K02871]
* rplN (ERH_1162): 50S ribosomal protein L14 [K02874]
* rplO (ERH_1154): 50S ribosomal protein L15 [K02876]
* rplP (ERH_1165): 50S ribosomal protein L16 [K02878]
* rplQ (ERH_1146): 50S ribosomal protein L17 [K02879]
* rplR (ERH_1156): 50S ribosomal protein L18 [K02881]
* rplS (ERH_0511): 50S ribosomal protein L19 [K02884]
* rplT (ERH_0542): 50S ribosomal protein L20 [K02887]
* rplU (ERH_0917): 50S ribosomal protein L21 [K02888]
* rplV (ERH_1167): 50S ribosomal protein L22 [K02890]
* rplW (ERH_1170): 50S ribosomal protein L23 [K02892]
* rplX (ERH_1161): 50S ribosomal protein L24 [K02895]
* rpmA (ERH_0915): 50S ribosomal protein L27 [K02899]
* rpmB (ERH_1025): 50S ribosomal protein L28 [K02902]
* rpmC (ERH_1164): 50S ribosomal protein L29 [K02904]
* rpmE2 (ERH_1077): 50S ribosomal protein L31 type [K02909]
* rpmE (ERH_1614): 50S ribosomal protein L31 [K02909]
* rpmF (ERH_0520): 50S ribosomal protein L32 [K02911]
* rpmG (ERH_0964): 50S ribosomal protein L33 [K02913]
* rpmH (ERH_1704): 50S ribosomal protein L34 [K02914]
* rpmI (ERH_0541): 50S ribosomal protein L35 [K02916]
